# Predicted complex ETP1-IRC19
Organism: Saccharomyces cerevisiae S288C
Complex Portal accession: CPX-27080

Components:
1. ETP1 (RING finger protein ETP1, UniProt P38748)
2. IRC19 (Increased recombination centers protein 19, UniProt Q07843)

Evidence: machine learning method evidence used in automatic assertion (ECO:0008004)